L-histidine biosynthesis in Senna tora

Class: Amino-acid biosynthesis. Proteins placed by automatic annotation (unreviewed entries).

Sub-pathway: L-histidine from 5-phospho-alpha-D-ribose 1-diphosphate
Step 1 of 9: ATP phosphoribosyltransferase (EC 2.4.2.17). Genes: G2W53_005077 (A0A834XE96)
  1-(5-phospho-beta-D-ribosyl)-ATP + diphosphate = 5-phospho-alpha-D-ribose 1-diphosphate + ATP [RHEA:18473]
Step 3 of 9: phosphoribosyl-AMP cyclohydrolase (EC 3.5.4.19); phosphoribosyl-ATP diphosphatase (EC 3.6.1.31). Genes: G2W53_029697 (A0A834T611)
  1-(5-phospho-beta-D-ribosyl)-5'-AMP + H2O = 1-(5-phospho-beta-D-ribosyl)-5-[(5-phospho-beta-D-ribosylamino)methylideneamino]imidazole-4-carboxamide [RHEA:20049]
  1-(5-phospho-beta-D-ribosyl)-ATP + H2O = 1-(5-phospho-beta-D-ribosyl)-5'-AMP + diphosphate + H(+) [RHEA:22828]
Step 4 of 9: 1-(5-phosphoribosyl)-5-[(5-phosphoribosylamino)methylideneamino]imidazole-4-carboxamide isomerase (EC 5.3.1.16). Genes: G2W53_043403 (A0A834W076)
  1-(5-phospho-beta-D-ribosyl)-5-[(5-phospho-beta-D-ribosylamino)methylideneamino]imidazole-4-carboxamide = 5-[(5-phospho-1-deoxy-D-ribulos-1-ylimino)methylamino]-1-(5-phospho-beta-D-ribosyl)imidazole-4-carboxamide [RHEA:15469]
Step 5 of 9: imidazole glycerol-phosphate synthase (EC 4.3.2.10); glutaminase (EC 3.5.1.2). Genes: G2W53_013680 (A0A834TZQ6)
  5-[(5-phospho-1-deoxy-D-ribulos-1-ylimino)methylamino]-1-(5-phospho-beta-D-ribosyl)imidazole-4-carboxamide + L-glutamine = D-erythro-1-(imidazol-4-yl)glycerol 3-phosphate + 5-amino-1-(5-phospho-beta-D-ribosyl)imidazole-4-carboxamide + L-glutamate + H(+) [RHEA:24793]
  L-glutamine + H2O = L-glutamate + NH4(+) [RHEA:15889]
Step 6 of 9: imidazoleglycerol-phosphate dehydratase (EC 4.2.1.19). Genes: G2W53_005778 (A0A835CBK9)
  D-erythro-1-(imidazol-4-yl)glycerol 3-phosphate = 3-(imidazol-4-yl)-2-oxopropyl phosphate + H2O [RHEA:11040]
Step 8 of 9: histidinol-phosphatase (EC 3.1.3.15). Genes: G2W53_031831 (A0A834SXQ7), G2W53_003293 (A0A834XAA9)
  L-histidinol phosphate + H2O = L-histidinol + phosphate [RHEA:14465]
Step 9 of 9: histidinol dehydrogenase (EC 1.1.1.23). Genes: G2W53_004733 (A0A834XDI1)
  L-histidinol + 2 NAD(+) + H2O = L-histidine + 2 NADH + 3 H(+) [RHEA:20641]
